Translation factors in Aggregatimonas sangjinii F202Z8

Genome GCF_005943945.1 (Bacteroidota); 11 of 21 orthologous groups present.

- SUI1, Translation initiation factor 1 (eIF-1/SUI1) (COG0023): FGM00_RS07640 (WP_138852324.1, 108 aa)
- TufA, Translation elongation factor EF-Tu, a GTPase (COG0050): FGM00_RS03535 (WP_138851582.1, 395 aa)
- Pth, Peptidyl-tRNA hydrolase (COG0193; EC 3.1.1.29): FGM00_RS15155 (WP_138853721.1, 208 aa)
  an N-acyl-L-alpha-aminoacyl-tRNA + H2O = an N-acyl-L-amino acid + a tRNA + H(+)
- PrfA, Protein chain release factor RF1 (COG0216): FGM00_RS12325 (WP_138853201.1, 358 aa)
- Efp, Translation elongation factor P (EF-P)/translation initiation factor 5A (eIF-5A) (COG0231): FGM00_RS06735 (WP_138852160.1, 188 aa)
- Tsf, Translation elongation factor EF-Ts (COG0264): FGM00_RS14450 (WP_138853590.1, 321 aa)
- InfC, Translation initiation factor IF-3 (COG0290): FGM00_RS10740 (WP_262711088.1, 182 aa)
- FusA, Translation elongation factor EF-G, a GTPase (COG0480): FGM00_RS13470 (WP_138853413.1, 710 aa)
- InfB, Translation initiation factor IF-2, a GTPase (COG0532): FGM00_RS14360 (WP_138853575.1, 903 aa)
- PrfB, Protein chain release factor PrfB (COG1186): FGM00_RS08590 (WP_236262978.1, 366 aa), FGM00_RS18520 (WP_138854347.1, 134 aa)
- PrfC, Peptide chain release factor RF-3 (COG4108): FGM00_RS03595 (WP_138851592.1, 529 aa)
Not found in this genome: InfA (COG0361), SUI2 (COG1093), GCD2 (COG1184), eRF1 (COG1503), GCD7 (COG1601), TIF6 (COG1976), EFB1 (COG2092), SelB (COG3276), TEF1 (COG5256), GCD11 (COG5257)
